Gut microbiome atlas model msp_0628: Lipoic acid metabolism
Organism: Muribaculaceae bacterium sp1 (metagenomic species pangenome msp_0628)
4 reactions.
The model file names no subsystems; reactions are grouped by the subsystem or pathway that their identifiers have in BiGG, VMH, KEGG or MetaCyc, so a group may be only a fragment of its pathway.

reaction | equation | compartment | EC | gene rule | PMID
rxn07580: octanoyl-[acp]:protein N6-octanoyltransferase | Octanoyl-ACP + Apoprotein => H+ + ACP + Protein N6-(octanoyl)lysine | cytosol | 2.3.1.181 | - | -
rxn14033: protein N6-(octanoyl)lysine:sulfur sulfurtransferase | 2 S-Adenosyl-L-methionine + 2 S + Protein N6-(octanoyl)lysine => 2 L-Methionine + 2 5'-Deoxyadenosine + Protein N6-(lipoyl)lysine | cytosol | 2.8.1.8 | - | -
rxn07584: ATP:lipoate adenylyltransferase | ATP + H+ + Lipoate <=> PPi + Lipoyl-AMP | cytosol | 2.7.7.63 | - | -
rxn07585 | Lipoyl-AMP + Apoprotein => AMP + H+ + Protein N6-(lipoyl)lysine | cytosol | 2.7.7.63 | - | -